Organism: Variibacter gotjawalensis. Proteins placed by automatic annotation (unreviewed entries).

Sub-pathway: menaquinol from 1,4-dihydroxy-2-naphthoate
Step 2 of 2: demethylmenaquinone methyltransferase (EC 2.1.1.163); 2-methoxy-6-polyprenyl-1,4-benzoquinol methylase (EC 2.1.1.201). Genes: ubiE_4 (GJW-30_1_04296, A0A0S3Q0K6)
  a 2-demethylmenaquinol + S-adenosyl-L-methionine = a menaquinol + S-adenosyl-L-homocysteine + H(+) [RHEA:42640]
  a 2-methoxy-6-(all-trans-polyprenyl)benzene-1,4-diol + S-adenosyl-L-methionine = a 5-methoxy-2-methyl-3-(all-trans-polyprenyl)benzene-1,4-diol + S-adenosyl-L-homocysteine + H(+) [RHEA:28286]

Pathway: menaquinone biosynthesis (quinol/quinone metabolism) in Variibacter gotjawalensis.
